Cell cycle organisation > DNA replication > initiation
Micromonas commoda, MapMan bin assignment (PLAZA 5.0)

Identifier: 13.2.2
Parent bin: Cell cycle organisation > DNA replication
Child terms with annotated genes: Cell cycle organisation > DNA replication > initiation > auxiliary factor (CDC45) (1); Cell cycle organisation > DNA replication > initiation > MCM8-9 auxiliary complex (1); Cell cycle organisation > DNA replication > initiation > CDC45-recruitment factor (MCM10) (1); Cell cycle organisation > DNA replication > initiation > GINS DNA replication fork maintenance complex (4)

Cell cycle organisation > DNA replication > initiation > auxiliary factor (CDC45) (1):
MCO03G169

Cell cycle organisation > DNA replication > initiation > MCM8-9 auxiliary complex (1):
- MCO15G371

Cell cycle organisation > DNA replication > initiation > CDC45-recruitment factor (MCM10) (1):
- MCO03G518

Cell cycle organisation > DNA replication > initiation > GINS DNA replication fork maintenance complex (4):
- MCO12G383
- MCO14G052
- MCO01G144
- MCO08G248
